MapMan bin: Solute transport > primary active transport > V-type ATPase complex > peripheral V1 subcomplex > subunit F
Species: Hordeum vulgare
Database: MapMan bin assignment (PLAZA 5.0)
Identifier: 24.1.1.2.6
Parent bin: Solute transport > primary active transport > V-type ATPase complex > peripheral V1 subcomplex

Genes assigned to this bin (1):
- Horvu_MOREX_3H01G285600
